Protein modification > acetylation > NatB N-terminal acetylase complex > auxiliary component NAA25
Aegilops tauschii, MapMan bin assignment (PLAZA 5.0)

Identifier: 18.2.2.2
Parent bin: Protein modification > acetylation > NatB N-terminal acetylase complex

Genes assigned to this bin (1):
- AET1Gv20513100
